Organism: Sphingomonas leidyi. Proteins placed by automatic annotation (unreviewed entries).

Sub-pathway: pyridoxal 5'-phosphate from pyridoxine 5'-phosphate
Step 1 of 1: pyridoxal 5'-phosphate synthase (EC 1.4.3.5). Genes: pdxH (FHR20_002489, A0A7X5V0B3)
  pyridoxine 5'-phosphate + O2 = pyridoxal 5'-phosphate + H2O2 [RHEA:15149]
  pyridoxamine 5'-phosphate + O2 + H2O = pyridoxal 5'-phosphate + H2O2 + NH4(+) [RHEA:15817]

Pathway: pyridoxal 5'-phosphate salvage (cofactor metabolism) in Sphingomonas leidyi.
